Organism: Phaseolus vulgaris. PlantSEED functional roles with their genes and reactions; genes were assigned by protein similarity to curated Arabidopsis enzymes.

Adenylate kinase (EC 2.7.4.3)
  genes: Phvul.011G003000.1, Phvul.001G173800.1, Phvul.003G209400.1
  ATP + AMP <=> 2 ADP
Nucleoside diphosphate kinase (EC 2.7.4.6)
  genes: Phvul.010G045400.1, Phvul.003G208500.1, Phvul.002G297900.1, Phvul.002G164200.1, Phvul.002G298000.1
  ATP + dCDP <=> ADP + dCTP
  ATP + dTDP <=> ADP + TTP
  ATP + GDP <=> ADP + GTP
  ATP + dUDP <=> ADP + dUTP
  ATP + CDP <=> ADP + CTP
  ATP + UDP <=> ADP + UTP
  ATP + dADP <=> ADP + dATP
  ATP + dGDP <=> ADP + dGTP
Adenylosuccinate synthetase (EC 6.3.4.4)
  genes: Phvul.001G136400.1
  GTP + L-Aspartate + IMP <=> Phosphate + GDP + 2 H+ + Adenylosuccinate
Adenylosuccinate lyase (EC 4.3.2.2)
  genes: Phvul.008G226900.1
  SAICAR <=> Fumarate + AICAR
  Adenylosuccinate <=> AMP + Fumarate
Phosphoribosylaminoimidazolecarboxamide formyltransferase (EC 2.1.2.3)
  genes: Phvul.005G018700.1
  10-Formyltetrahydrofolate + AICAR <=> Tetrahydrofolate + FAICAR
Phosphoribosylglycinamide formyltransferase (EC 2.1.2.2)
  genes: Phvul.001G115300.1
  10-Formyltetrahydrofolate + GAR <=> H+ + Tetrahydrofolate + N-Formyl-GAR
Phosphoribosylformylglycinamidine synthase, glutamine amidotransferase subunit (EC 6.3.5.3)
  genes: Phvul.001G234500.1, Phvul.009G004700.1
  H2O + ATP + L-Glutamine + N-Formyl-GAR => ADP + Phosphate + L-Glutamate + H+ + 5'-Phosphoribosylformylglycinamidine
Phosphoribosylformylglycinamidine synthase, synthetase subunit (EC 6.3.5.3)
  genes: Phvul.001G234500.1, Phvul.009G004700.1
  H2O + ATP + L-Glutamine + N-Formyl-GAR => ADP + Phosphate + L-Glutamate + H+ + 5'-Phosphoribosylformylglycinamidine
Ribose-phosphate pyrophosphokinase (EC 2.7.6.1)
  genes: Phvul.002G150900.1, Phvul.006G033400.1, Phvul.003G228800.1
  ATP + ribose-5-phosphate <=> AMP + H+ + PRPP
Amidophosphoribosyltransferase (EC 2.4.2.14)
  genes: Phvul.011G103800.1, Phvul.011G170200.1, Phvul.009G002200.1
  H2O + L-Glutamine + PRPP => PPi + L-Glutamate + 5-Phosphoribosylamine
Phosphoribosylamine--glycine ligase (EC 6.3.4.13)
  genes: Phvul.007G182100.1
  ATP + Glycine + 5-Phosphoribosylamine <=> ADP + Phosphate + H+ + GAR
Ribonucleotide reductase of class Ia (aerobic), alpha subunit (EC 1.17.4.1)
  genes: Phvul.002G267900.1, Phvul.009G115100.1
  H2O + dUTP + Ox-Thioredoxin <=> UTP + Red-Thioredoxin
  H2O + dCTP + Ox-Thioredoxin <=> CTP + Red-Thioredoxin
  H2O + dADP + Ox-Thioredoxin <=> ADP + Red-Thioredoxin
  H2O + dGDP + Ox-Thioredoxin <=> GDP + Red-Thioredoxin
  H2O + dCDP + Ox-Thioredoxin <=> CDP + Red-Thioredoxin
  H2O + dGTP + Ox-Thioredoxin <=> GTP + Red-Thioredoxin
  H2O + dUDP + Ox-Thioredoxin <=> UDP + Red-Thioredoxin
  H2O + dATP + Ox-Thioredoxin <=> ATP + Red-Thioredoxin
Ribonucleotide reductase of class Ia (aerobic), beta subunit (EC 1.17.4.1)
  genes: Phvul.001G093300.1, Phvul.001G190100.1
  H2O + dUTP + Ox-Thioredoxin <=> UTP + Red-Thioredoxin
  H2O + dCTP + Ox-Thioredoxin <=> CTP + Red-Thioredoxin
  H2O + dADP + Ox-Thioredoxin <=> ADP + Red-Thioredoxin
  H2O + dGDP + Ox-Thioredoxin <=> GDP + Red-Thioredoxin
  H2O + dCDP + Ox-Thioredoxin <=> CDP + Red-Thioredoxin
  H2O + dGTP + Ox-Thioredoxin <=> GTP + Red-Thioredoxin
  H2O + dUDP + Ox-Thioredoxin <=> UDP + Red-Thioredoxin
  H2O + dATP + Ox-Thioredoxin <=> ATP + Red-Thioredoxin
Phosphoribosylaminoimidazole carboxylase ATPase subunit (EC 4.1.1.21)
  genes: Phvul.007G188800.1
  H+ + 5'-Phosphoribosyl-4-carboxy-5-aminoimidazole <=> CO2 + AIR
Phosphoribosylaminoimidazole carboxylase catalytic subunit (EC 4.1.1.21)
  genes: Phvul.007G188800.1
  H+ + 5'-Phosphoribosyl-4-carboxy-5-aminoimidazole <=> CO2 + AIR
Phosphoribosylformylglycinamidine cyclo-ligase (EC 6.3.3.1)
  genes: Phvul.002G273500.1
  ADP + Phosphate + H+ + AIR => ATP + 5'-Phosphoribosylformylglycinamidine
Phosphoribosylaminoimidazole-succinocarboxamide synthase (EC 6.3.2.6)
  genes: Phvul.008G178500.1
  ATP + L-Aspartate + 5'-Phosphoribosyl-4-carboxy-5-aminoimidazole => ADP + Phosphate + 2 H+ + SAICAR
Guanylate kinase (EC 2.7.4.8)
  genes: Phvul.007G253800.1, Phvul.001G135600.1
  ATP + GMP <=> ADP + GDP
IMP cyclohydrolase (EC 3.5.4.10)
  genes: Phvul.005G018700.1
  H2O + IMP => FAICAR
Inosine-5'-monophosphate dehydrogenase (EC 1.1.1.205)
  genes: Phvul.005G048700.1
  H2O + NAD + IMP <=> NADH + H+ + XMP
GMP synthase [glutamine-hydrolyzing] (EC 6.3.5.2)
  genes: Phvul.002G290100.1
  H2O + ATP + L-Glutamine + XMP => PPi + AMP + L-Glutamate + 2 H+ + GMP

PlantSEED subsystem: Purine de novo biosynthesis.
Class: Energy; Nucleic acids
MetaCyc pathways covered: 5-aminoimidazole ribonucleotide biosynthesis I; inosine-5'-phosphate biosynthesis II; superpathway of adenosine nucleotides de novo biosynthesis II